Isopentenyl diphosphate biosynthesis via DXP pathway in Actinomycetospora succinea

Class: Isoprenoid biosynthesis. Proteins placed by automatic annotation (unreviewed entries).

Sub-pathway: isopentenyl diphosphate from 1-deoxy-D-xylulose 5-phosphate
Step 1 of 6: 1-deoxy-D-xylulose-5-phosphate reductoisomerase (EC 1.1.1.267). Genes: dxr (EV188_101855, A0A4R6VNL7)
  2-C-methyl-D-erythritol 4-phosphate + NADP(+) = 1-deoxy-D-xylulose 5-phosphate + NADPH + H(+) [RHEA:13717]
Step 2 of 6: 2-C-methyl-D-erythritol 4-phosphate cytidylyltransferase (EC 2.7.7.60). Genes: ispD (EV188_102533, A0A4R6VJ66)
  2-C-methyl-D-erythritol 4-phosphate + CTP + H(+) = 4-CDP-2-C-methyl-D-erythritol + diphosphate [RHEA:13429]
Step 3 of 6: 4-(cytidine 5'-diphospho)-2-C-methyl-D-erythritol kinase (EC 2.7.1.148). Genes: ispE (EV188_111187, A0A4R6US07)
  4-CDP-2-C-methyl-D-erythritol + ATP = 4-CDP-2-C-methyl-D-erythritol 2-phosphate + ADP + H(+) [RHEA:18437]
Step 4 of 6: 2-C-methyl-D-erythritol 2,4-cyclodiphosphate synthase (EC 4.6.1.12). Genes: ispF (EV188_102532, A0A4R6VLN8)
  4-CDP-2-C-methyl-D-erythritol 2-phosphate = 2-C-methyl-D-erythritol 2,4-cyclic diphosphate + CMP [RHEA:23864]
Step 5 of 6: (E)-4-hydroxy-3-methylbut-2-enyl-diphosphate synthase (flavodoxin) (EC 1.17.7.3). Genes: ispG (EV188_101857, A0A4R6VYD8)
  (2E)-4-hydroxy-3-methylbut-2-enyl diphosphate + oxidized [flavodoxin] + H2O + 2 H(+) = 2-C-methyl-D-erythritol 2,4-cyclic diphosphate + reduced [flavodoxin] [RHEA:43604]
Step 6 of 6: 4-hydroxy-3-methylbut-2-enyl diphosphate reductase (EC 1.17.7.4). Genes: ispH (EV188_104149, A0A4R6VIU3)
  dimethylallyl diphosphate + 2 oxidized [2Fe-2S]-[ferredoxin] + H2O = (2E)-4-hydroxy-3-methylbut-2-enyl diphosphate + 2 reduced [2Fe-2S]-[ferredoxin] + 2 H(+) [RHEA:24825]
  isopentenyl diphosphate + 2 oxidized [2Fe-2S]-[ferredoxin] + H2O = (2E)-4-hydroxy-3-methylbut-2-enyl diphosphate + 2 reduced [2Fe-2S]-[ferredoxin] + 2 H(+) [RHEA:24488]
